# Pyrimidine metabolism - Saccharopolyspora erythraea
KEGG pathway sen00240
Organism: Saccharopolyspora erythraea (Prokaryotes > Bacteria > Actinomycetota > Saccharopolyspora)
The steps and any description are KEGG's general ones. This genome's genes are matched to them by orthology.
Class: Metabolism > Nucleotide metabolism

Pyrimidine ribonucleotide biosynthesis, UMP => UDP/UTP,CDP/CTP (module M00052, complete in this genome):
1. UMP <=> UDP. ATP + UMP <=> ADP + UDP (R00158, EC 2.7.4.22). Catalysed by uridylate kinase: pyrH (SACE_6036).
2. UDP <=> UTP. ATP + UDP <=> ADP + UTP (R00156, EC 2.7.4.6). Catalysed by nucleoside-diphosphate kinase: ndk (SACE_1401).
3. UTP => CTP. ATP + UTP + Ammonia <=> ADP + Orthophosphate + CTP (R00571, EC 6.3.4.2). Catalysed by CTP synthase: pyrG (SACE_5244). Alternatively: ATP + UTP + L-Glutamine + H2O <=> ADP + Orthophosphate + CTP + L-Glutamate (R00573, EC 6.3.4.2). Catalysed by CTP synthase: pyrG.
4. CTP <=> CDP. ATP + CDP <=> ADP + CTP (R00570, EC 2.7.4.6). Catalysed by nucleoside-diphosphate kinase: ndk.

Deoxyribonucleotide biosynthesis, ADP/GDP/CDP/UDP => dATP/dGTP/dCTP/dUTP (module M00053, complete in this genome):
1. ADP => dADP. dADP + Thioredoxin disulfide + H2O <=> Thioredoxin + ADP (R02017, EC 1.17.4.1). Catalysed by ribonucleoside-diphosphate reductase alpha chain: SACE_1764, nrdA (SACE_1283); ribonucleoside-diphosphate reductase beta chain: SACE_0591, nrdB (SACE_1282).
2. dADP => dATP. ATP + dADP <=> ADP + dATP (R01137, EC 2.7.4.6). Catalysed by nucleoside-diphosphate kinase: ndk.
3. New starting compound: GDP => dGDP. dGDP + Thioredoxin disulfide + H2O <=> GDP + Thioredoxin (R02019, EC 1.17.4.1). Catalysed by ribonucleoside-diphosphate reductase alpha chain: SACE_1764, nrdA; ribonucleoside-diphosphate reductase beta chain: SACE_0591, nrdB.
4. dGDP => dGTP. ATP + dGDP <=> ADP + dGTP (R01857, EC 2.7.4.6). Catalysed by nucleoside-diphosphate kinase: ndk.
5. New starting compound: CDP => dCDP. dCDP + Thioredoxin disulfide + H2O <=> Thioredoxin + CDP (R02024, EC 1.17.4.1). Catalysed by ribonucleoside-diphosphate reductase alpha chain: SACE_1764, nrdA; ribonucleoside-diphosphate reductase beta chain: SACE_0591, nrdB.
6. dCDP <=> dCTP. ATP + dCDP <=> ADP + dCTP (R02326, EC 2.7.4.6). Catalysed by nucleoside-diphosphate kinase: ndk.
7. New starting compound: UDP => dUDP. dUDP + Thioredoxin disulfide + H2O <=> Thioredoxin + UDP (R02018, EC 1.17.4.1). Catalysed by ribonucleoside-diphosphate reductase alpha chain: SACE_1764, nrdA; ribonucleoside-diphosphate reductase beta chain: SACE_0591, nrdB.
8. dUDP <=> dUTP. ATP + dUDP <=> ADP + dUTP (R02331, EC 2.7.4.6). Catalysed by nucleoside-diphosphate kinase: ndk.

De novo pyrimidine biosynthesis, glutamine (+ PRPP) => UMP (module M00051, partly present):
1. L-Glutamine => Carbamoyl phosphate. 2 ATP + L-Glutamine + HCO3- + H2O <=> 2 ADP + Orthophosphate + L-Glutamate + Carbamoyl phosphate (R00575, EC 6.3.5.5). Catalysed by carbamoyl-phosphate synthase large subunit: carB (SACE_2083); carbamoyl-phosphate synthase small subunit: carA (SACE_2082).
2. Carbamoyl phosphate => N-Carbamoyl-L-aspartate. Carbamoyl phosphate + L-Aspartate <=> Orthophosphate + N-Carbamoyl-L-aspartate (R01397, EC 2.1.3.2). Catalysed by aspartate carbamoyltransferase catalytic subunit: pyrB (SACE_2079).
3. N-Carbamoyl-L-aspartate <=> (S)-Dihydroorotate. (S)-Dihydroorotate + H2O <=> N-Carbamoyl-L-aspartate (R01993, EC 3.5.2.3). Catalysed by dihydroorotase: SACE_2080.
4. (S)-Dihydroorotate <=> Orotate. (S)-Dihydroorotate + NAD+ <=> Orotate + H+ + NADH (R01869, EC 1.3.1.14). Catalysed by dihydroorotate dehydrogenase (NAD+) catalytic subunit: pyrD (SACE_2136).
5. Orotate + 5-Phospho-alpha-D-ribose 1-diphosphate <=> Orotidine 5'-phosphate. Orotidine 5'-phosphate + Diphosphate <=> Orotate + 5-Phospho-alpha-D-ribose 1-diphosphate (R01870, EC 2.4.2.10). Catalysed by orotate phosphoribosyltransferase: pyrE (SACE_7189), pyrE (SACE_3691).
6. Orotidine 5'-phosphate => UMP. Orotidine 5'-phosphate <=> UMP + CO2 (R00965, EC 4.1.1.23). Catalysed by orotidine-5'-phosphate decarboxylase: pyrF (SACE_2084).

Pyrimidine deoxyribonucleotide biosynthesis, UDP => dTTP (module M00938, partly present):
1. UDP => dUDP. Reaction R02018 (SACE_1764, nrdA, SACE_0591, nrdB), as in step 7 of module M00053.
2. dUDP <=> dUTP. Reaction R02331 (ndk), as in step 8 of module M00053.
3. dUTP => dUMP. Reaction R02100. No gene is listed for this step.
4. dUMP => dTMP. 5,10-Methylenetetrahydrofolate + dUMP + NADPH + H+ <=> Tetrahydrofolate + dTMP + NADP+ (R06613, EC 2.1.1.148). Catalysed by thymidylate synthase (FAD): thyX (SACE_5902).
5. dTMP => dTDP. ATP + dTMP <=> ADP + dTDP (R02094, EC 2.7.4.9). Catalysed by dTMP kinase: tmk (SACE_6448).
6. dTDP <=> dTTP. ATP + dTDP <=> ADP + dTTP (R02093, EC 2.7.4.6). Catalysed by nucleoside-diphosphate kinase: ndk.

Pyrimidine degradation, uracil => beta-alanine, thymine => 3-aminoisobutanoate (module M00046, partly present):
1. Uracil <=> 5,6-Dihydrouracil. Reaction R00978 or R00977. No gene is listed for this step.
2. 5,6-Dihydrouracil <=> 3-Ureidopropionate. 5,6-Dihydrouracil + H2O <=> 3-Ureidopropionate (R02269, EC 3.5.2.2). Catalysed by dihydropyrimidinase: pydB (SACE_3419).
3. 3-Ureidopropionate => beta-Alanine. 3-Ureidopropionate + H2O <=> beta-Alanine + CO2 + Ammonia (R00905, EC 3.5.1.6). Catalysed by beta-ureidopropionase: SACE_3417; beta-ureidopropionase / N-carbamoyl-L-amino-acid hydrolase: SACE_6405.
4. New starting compound: Thymine <=> (R)-5,6-Dihydrothymine. Reaction R01415 or R11026. No gene is listed for this step.
5. (R)-5,6-Dihydrothymine <=> (R)-3-Ureidoisobutyrate. (R)-5,6-Dihydrothymine + H2O <=> (R)-3-Ureidoisobutyrate (R03055, EC 3.5.2.2). Catalysed by dihydropyrimidinase: pydB.
6. (R)-3-Ureidoisobutyrate => (R)-3-Amino-2-methylpropanoate. (R)-3-Ureidoisobutyrate + H2O <=> (R)-3-Amino-2-methylpropanoate + CO2 + Ammonia (R04666, EC 3.5.1.6). Catalysed by beta-ureidopropionase: SACE_3417; beta-ureidopropionase / N-carbamoyl-L-amino-acid hydrolase: SACE_6405.

Further reactions:
(Z)-3-Ureidoacrylate peracid => (Z)-3-Peroxyaminoacrylate. (Z)-3-Ureidoacrylate peracid + H2O <=> (Z)-3-Peroxyaminoacrylate + Carbamate (R09947, EC 3.5.1.110). Catalysed by ureidoacrylate peracid hydrolase: SACE_1113.
3-Oxopropanoate => 3-Hydroxypropanoate. 3-Hydroxypropanoate + NADP+ <=> 3-Oxopropanoate + NADPH + H+ (R09289, EC 1.1.1.-). Catalysed by 3-hydroxypropanoate dehydrogenase: SACE_0815.
Uracil => UMP. UMP + Diphosphate <=> Uracil + 5-Phospho-alpha-D-ribose 1-diphosphate (R00966, EC 2.4.2.9). Catalysed by uracil phosphoribosyltransferase: upp (SACE_6559); pyrimidine operon attenuation protein / uracil phosphoribosyltransferase: SACE_2078.
UMP => Uridine. UMP + H2O <=> Uridine + Orthophosphate (R00963, EC 3.1.3.5). Catalysed by 5'-nucleotidase: SACE_4720; 5'-nucleotidase: SACE_0574.
Uridine => UMP. ATP + Uridine <=> ADP + UMP (R00964, EC 2.7.1.48). Catalysed by uridine kinase: SACE_1035.
3-Oxo-3-ureidopropanoate => Urea + Malonate. 3-Oxo-3-ureidopropanoate + H2O <=> Malonate + Urea (R07629, EC 3.5.1.95). Catalysed by ureidomalonase: SACE_1914.
Uracil <=> Pseudouridine 5'-phosphate. Uracil + D-Ribose 5-phosphate <=> Pseudouridine 5'-phosphate + H2O (R01055, EC 4.2.1.70). Catalysed by pseudouridylate synthase: indA (SACE_1229).
Uridine => UMP. UTP + Uridine <=> UDP + UMP (R00967). Catalysed by uridine kinase: SACE_1035.
Uridine => UMP. GTP + Uridine <=> GDP + UMP (R00968, EC 2.7.1.48). Catalysed by uridine kinase: SACE_1035.
Uridine => UMP. ITP + Uridine <=> IDP + UMP (R00970). Catalysed by uridine kinase: SACE_1035.
Uridine => Uracil. Uridine + H2O <=> Uracil + D-Ribose (R01080, EC 3.2.2.3). Catalysed by inosine/uridine nucleosidase: ybeK (SACE_1231).
Uridine => UMP. dGTP + Uridine <=> dGDP + UMP (R01880). Catalysed by uridine kinase: SACE_1035.
Uridine => UMP. dTTP + Uridine <=> dTDP + UMP (R02097). Catalysed by uridine kinase: SACE_1035.
Uridine => UMP. dCTP + Uridine <=> dCDP + UMP (R02327). Catalysed by uridine kinase: SACE_1035.
Uridine => UMP. dUTP + Uridine <=> dUDP + UMP (R02332). Catalysed by uridine kinase: SACE_1035.
3-Oxo-3-ureidoisobutyrate => Urea + Methylmalonate. 3-Oxo-3-ureidoisobutyrate + H2O <=> Methylmalonate + Urea (R10778, EC 3.5.1.95). Catalysed by ureidomalonase: SACE_1914.
dUMP => dUDP. ATP + dUMP <=> ADP + dUDP (R02098, EC 2.7.4.9). Catalysed by dTMP kinase: tmk.
dUMP => Deoxyuridine. dUMP + H2O <=> Deoxyuridine + Orthophosphate (R02102, EC 3.1.3.5). Catalysed by 5'-nucleotidase: SACE_4720; 5'-nucleotidase: SACE_0574.
Deoxyuridine <=> Uracil. Deoxyuridine + Orthophosphate <=> Uracil + 2-Deoxy-D-ribose 1-phosphate (R02484, EC 2.4.2.4). Catalysed by thymidine phosphorylase: deoA (SACE_6575).
dTMP => Thymidine. dTMP + H2O <=> Thymidine + Orthophosphate (R01569, EC 3.1.3.5). Catalysed by 5'-nucleotidase: SACE_4720; 5'-nucleotidase: SACE_0574.
Thymidine <=> Thymine + 2-Deoxy-D-ribose 1-phosphate. Thymidine + Orthophosphate <=> Thymine + 2-Deoxy-D-ribose 1-phosphate (R01570, EC 2.4.2.4). Catalysed by thymidine phosphorylase: deoA.
dTTP => dTMP. dTTP + H2O <=> dTMP + Diphosphate (R11323, EC 3.6.1.-). Catalysed by nucleoside triphosphate pyrophosphatase: SACE_6507.
Ureidoacrylate => Aminoacrylate + Carbamate. Ureidoacrylate + H2O <=> Aminoacrylate + Carbamate (R09980, EC 3.5.1.110). Catalysed by ureidoacrylate peracid hydrolase: SACE_1113.
UTP => UMP. UTP + H2O <=> UMP + Diphosphate (R00662, EC 3.6.1.-). Catalysed by nucleoside triphosphate pyrophosphatase: SACE_6507.
CTP => CMP. CTP + H2O <=> CMP + Diphosphate (R00515, EC 3.6.1.-). Catalysed by nucleoside triphosphate pyrophosphatase: SACE_6507.
Cytosine => Uracil. Cytosine + H2O <=> Uracil + Ammonia (R00974, EC 3.5.4.1). Catalysed by cytosine/creatinine deaminase: codA (SACE_5196); cytosine/creatinine deaminase: codA (SACE_2115).
Cytidine => CMP. ATP + Cytidine <=> ADP + CMP (R00513, EC 2.7.1.48). Catalysed by uridine kinase: SACE_1035.
CMP => Cytidine. CMP + H2O <=> Cytidine + Orthophosphate (R00511, EC 3.1.3.5). Catalysed by 5'-nucleotidase: SACE_4720; 5'-nucleotidase: SACE_0574.
Cytidine => CMP. UTP + Cytidine <=> UDP + CMP (R00516). Catalysed by uridine kinase: SACE_1035.
CMP <=> CDP. ATP + CMP <=> ADP + CDP (R00512, EC 2.7.4.25). Catalysed by CMP/dCMP kinase: cmk (SACE_5234).
dCMP => Deoxycytidine. dCMP + H2O <=> Deoxycytidine + Orthophosphate (R01664, EC 3.1.3.5). Catalysed by 5'-nucleotidase: SACE_4720; 5'-nucleotidase: SACE_0574.
dCMP <=> dCDP. ATP + dCMP <=> ADP + dCDP (R01665, EC 2.7.4.25). Catalysed by CMP/dCMP kinase: cmk.
2'-Deoxy-5-hydroxymethylcytidine-5'-diphosphate => 2'-Deoxy-5-hydroxymethylcytidine-5'-triphosphate. 2'-Deoxy-5-hydroxymethylcytidine-5'-diphosphate + ATP <=> 2'-Deoxy-5-hydroxymethylcytidine-5'-triphosphate + ADP (R00139, EC 2.7.4.6). Catalysed by nucleoside-diphosphate kinase: ndk.
Deoxycytidine => Deoxyuridine. Deoxycytidine + H2O <=> Deoxyuridine + Ammonia (R02485, EC 3.5.4.5). Catalysed by cytidine deaminase: cdd (SACE_6576).
dCTP => dUTP. dCTP + H2O <=> dUTP + Ammonia (R02325, EC 3.5.4.13). Catalysed by dCTP deaminase: dcd (SACE_7224).
Cytidine => CMP. GTP + Cytidine <=> GDP + CMP (R00517, EC 2.7.1.48). Catalysed by uridine kinase: SACE_1035.
Cytidine => CMP. dATP + Cytidine <=> dADP + CMP (R01548). Catalysed by uridine kinase: SACE_1035.
Cytidine => Uridine. Cytidine + H2O <=> Uridine + Ammonia (R01878, EC 3.5.4.5). Catalysed by cytidine deaminase: cdd.
Cytidine => CMP. dGTP + Cytidine <=> dGDP + CMP (R02091). Catalysed by uridine kinase: SACE_1035.
Cytidine => CMP. dCTP + Cytidine <=> dCDP + CMP (R02371). Catalysed by uridine kinase: SACE_1035.
Cytidine => CMP. dUTP + Cytidine <=> dUDP + CMP (R02372). Catalysed by uridine kinase: SACE_1035.
5-Methylcytosine => Thymine. 5-Methylcytosine + H2O <=> Thymine + Ammonia (R01411, EC 3.5.4.1). Catalysed by cytosine/creatinine deaminase: codA; cytosine/creatinine deaminase: codA.

Modules complete in this genome:
Pyrimidine ribonucleotide biosynthesis, UMP => UDP/UTP,CDP/CTP (M00052)
Deoxyribonucleotide biosynthesis, ADP/GDP/CDP/UDP => dATP/dGTP/dCTP/dUTP (M00053)
